Photosystem I in Empedobacter falsenii 1681-1

Genome GCF_013488205.1 (Bacteroidota); 2 of 17 orthologous groups present.

- Ycf3, Photosystem I assembly protein Ycf3, contains TPR repeats (COG5713): FH779_RS05070 (WP_180906300.1, 278 aa)
- Ycf37, Photosystem I assembly protein Ycf37, contains TPR repeats (COG5714): FH779_RS11815 (WP_180904843.1, 566 aa), FH779_RS15250 (WP_180905296.1, 501 aa), FH779_RS16865 (WP_180905521.1, 285 aa)
Not found in this genome: PsaA (COG5701), PsaB (COG5702), PsaC (COG5703), PsaD (COG5704), PsaE (COG5705), PsaF (COG5706), PsaI (COG5707), PsaJ (COG5708), PsaK (COG5709), PsaL (COG5710), PsaM (COG5711), Ycf4 (COG5712), Ycf33 (COG5715), LHCA5 (COG5743), PsaX (COG5745)
